Organism: Carpinus fangiana
Source: MapMan bin assignment (PLAZA 5.0)

Genes assigned to this bin (2):
- Cfa007272
- Cfa021752

MapMan bin: Coenzyme metabolism > iron-sulfur cluster assembly machinery > cytosolic CIA system > assembly phase > scaffold protein (NBP35)
Identifier: 7.11.3.1.2
Parent bin: Coenzyme metabolism > iron-sulfur cluster assembly machinery > cytosolic CIA system > assembly phase
